Glycolysis / Gluconeogenesis - Methanohalophilus portucalensis
KEGG pathway mpot00010
Organism: Methanohalophilus portucalensis (Prokaryotes > Archaea > Methanobacteriota > Methanohalophilus)
The steps and any description are KEGG's general ones. This genome's genes are matched to them by orthology.
Class: Metabolism > Carbohydrate metabolism

Glycolysis is the process of converting glucose into pyruvate and generating small amounts of ATP (energy) and NADH (reducing power). It is a central pathway that produces important precursor metabolites: six-carbon compounds of glucose-6P and fructose-6P and three-carbon compounds of glycerone-P, glyceraldehyde-3P, glycerate-3P, phosphoenolpyruvate, and pyruvate. Acetyl-CoA, another important precursor metabolite, is produced by oxidative decarboxylation of pyruvate. When the enzyme genes of this pathway are examined in completely sequenced genomes, the reaction steps of three-carbon compounds from glycerone-P to pyruvate form a conserved core module, which is found in almost all organisms and which sometimes contains operon structures in bacterial genomes. Gluconeogenesis is a synthesis pathway of glucose from noncarbohydrate precursors. It is essentially a reversal of glycolysis with minor variations of alternative paths.

[Glycolysis (Embden-Meyerhof pathway), glucose => pyruvate (module M00001, complete in this genome)]
1. alpha-D-Glucose => alpha-D-Glucose 6-phosphate. alpha-D-Glucose + ADP <=> alpha-D-Glucose 6-phosphate + AMP (R09085, EC 2.7.1.147). Catalysed by ADP-dependent phosphofructokinase/glucokinase: BKM01_01570, BKM01_01575.
2. alpha-D-Glucose 6-phosphate <=> D-Fructose 6-phosphate (R13199, EC 5.3.1.9). Catalysed by glucose-6-phosphate isomerase, archaeal: BKM01_00765.
3. D-Fructose 6-phosphate => D-Fructose 1,6-bisphosphate. ADP + D-Fructose 6-phosphate <=> AMP + D-Fructose 1,6-bisphosphate (R05805, EC 2.7.1.146). Catalysed by ADP-dependent phosphofructokinase/glucokinase: BKM01_01570, BKM01_01575.
4. D-Fructose 1,6-bisphosphate <=> Glycerone phosphate + D-Glyceraldehyde 3-phosphate (R01068, EC 4.1.2.13). Catalysed by fructose-bisphosphate aldolase, class II: BKM01_05825; fructose-bisphosphate aldolase / 2-amino-3,7-dideoxy-D-threo-hept-6-ulosonate synthase: BKM01_06045, BKM01_09850.
5. Glycerone phosphate <=> D-Glyceraldehyde 3-phosphate. D-Glyceraldehyde 3-phosphate <=> Glycerone phosphate (R01015, EC 5.3.1.1). Catalysed by triosephosphate isomerase (TIM): BKM01_06015.
6. D-Glyceraldehyde 3-phosphate <=> 3-Phospho-D-glyceroyl phosphate. D-Glyceraldehyde 3-phosphate + Orthophosphate + NAD+ <=> 3-Phospho-D-glyceroyl phosphate + NADH + H+ (R01061, EC 1.2.1.59). Catalysed by glyceraldehyde-3-phosphate dehydrogenase (NAD(P)+) (phosphorylating): BKM01_03985. Alternatively: D-Glyceraldehyde 3-phosphate + Orthophosphate + NADP+ <=> 3-Phospho-D-glyceroyl phosphate + NADPH + H+ (R01063, EC 1.2.1.59). Catalysed by glyceraldehyde-3-phosphate dehydrogenase (NAD(P)+) (phosphorylating): BKM01_03985.
7. 3-Phospho-D-glyceroyl phosphate <=> 3-Phospho-D-glycerate. ATP + 3-Phospho-D-glycerate <=> ADP + 3-Phospho-D-glyceroyl phosphate (R01512, EC 2.7.2.3). Catalysed by phosphoglycerate kinase: BKM01_01540.
8. 3-Phospho-D-glycerate <=> 2-Phospho-D-glycerate. 2-Phospho-D-glycerate <=> 3-Phospho-D-glycerate (R01518, EC 5.4.2.12). Catalysed by 2,3-bisphosphoglycerate-independent phosphoglycerate mutase: BKM01_00530; 2,3-bisphosphoglycerate-independent phosphoglycerate mutase: BKM01_05955.
9. 2-Phospho-D-glycerate <=> Phosphoenolpyruvate. 2-Phospho-D-glycerate <=> Phosphoenolpyruvate + H2O (R00658, EC 4.2.1.11). Catalysed by enolase 1/2/3: BKM01_10200.
10. Phosphoenolpyruvate => Pyruvate. ATP + Pyruvate <=> ADP + Phosphoenolpyruvate (R00200, EC 2.7.1.40). Catalysed by pyruvate kinase: BKM01_08795.

[Further reactions]
  D-Fructose 1,6-bisphosphate => D-Fructose 6-phosphate. D-Fructose 1,6-bisphosphate + H2O <=> D-Fructose 6-phosphate + Orthophosphate (R00762, EC 3.1.3.11). Catalysed by fructose-1,6-bisphosphatase II: BKM01_01510.
  Pyruvate <=> Acetyl-CoA. 2 Reduced ferredoxin + Acetyl-CoA + CO2 + 2 H+ <=> 2 Oxidized ferredoxin + Pyruvate + CoA (R01196, EC 1.2.7.1, 1.2.7.11). Catalysed by pyruvate ferredoxin oxidoreductase alpha subunit: porA (BKM01_06715); pyruvate ferredoxin oxidoreductase beta subunit: BKM01_06720; pyruvate ferredoxin oxidoreductase delta subunit: BKM01_06710; pyruvate ferredoxin oxidoreductase gamma subunit: BKM01_06705; 2-oxoglutarate/2-oxoacid ferredoxin oxidoreductase subunit alpha: BKM01_07715; 2-oxoglutarate/2-oxoacid ferredoxin oxidoreductase subunit beta: BKM01_07720.
  beta-D-Glucose <=> beta-D-Glucose 6-phosphate. beta-D-Glucose + ADP <=> beta-D-Glucose 6-phosphate + AMP (R09086, EC 2.7.1.147). Catalysed by ADP-dependent phosphofructokinase/glucokinase: BKM01_01570, BKM01_01575.
  alpha-D-Glucose 6-phosphate <=> beta-D-Glucose 6-phosphate (R02739, EC 5.3.1.9). Catalysed by glucose-6-phosphate isomerase, archaeal: BKM01_00765.
  alpha-D-Glucose 6-phosphate <=> beta-D-Fructose 6-phosphate (R02740, EC 5.3.1.9). Catalysed by glucose-6-phosphate isomerase, archaeal: BKM01_00765.
  Pyruvate <=> Phosphoenolpyruvate. ATP + Pyruvate + H2O <=> AMP + Phosphoenolpyruvate + Orthophosphate (R00199, EC 2.7.9.2). Catalysed by pyruvate, water dikinase: BKM01_04850.
  Pyruvate <=> Phosphoenolpyruvate. ATP + Pyruvate + Orthophosphate <=> AMP + Phosphoenolpyruvate + Diphosphate (R00206, EC 2.7.9.1). Catalysed by pyruvate, orthophosphate dikinase: BKM01_08300.
  Acetyl-CoA => Acetate. ATP + Acetate + CoA <=> ADP + Acetyl-CoA + Orthophosphate (R00229, EC 6.2.1.13). Catalysed by acetate---CoA ligase (ADP-forming): BKM01_01530.
  Acetate => Acetyl-CoA. ATP + Acetate + CoA <=> AMP + Diphosphate + Acetyl-CoA (R00235, EC 6.2.1.1). Catalysed by acetyl-CoA synthetase: BKM01_03050, BKM01_04775.
  D-Glucose 1-phosphate <=> alpha-D-Glucose 6-phosphate (R00959, EC 5.4.2.2). Catalysed by phosphomannomutase / phosphoglucomutase: BKM01_06410.

[Compounds on the reference map, across all species]
Pyruvate; Acetyl-CoA; D-Glucose; Acetate; Oxaloacetate; Thiamin diphosphate; Phosphoenolpyruvate; Acetaldehyde; D-Fructose 6-phosphate; D-Glucose 1-phosphate; Glycerone phosphate; D-Glyceraldehyde 3-phosphate; (S)-Lactate; 3-Phospho-D-glycerate; beta-D-Glucose; 3-Phospho-D-glyceroyl phosphate; alpha-D-Glucose; D-Fructose 1,6-bisphosphate; Ethanol; 2-Phospho-D-glycerate; alpha-D-Glucose 6-phosphate; 2,3-Bisphospho-D-glycerate; beta-D-Glucose 6-phosphate; Salicin; 2-(alpha-Hydroxyethyl)thiamine diphosphate; Arbutin; Arbutin 6-phosphate; Salicin 6-phosphate; Enzyme N6-(lipoyl)lysine; Enzyme N6-(dihydrolipoyl)lysine; [Dihydrolipoyllysine-residue acetyltransferase] S-acetyldihydrolipoyllysine

[Modules complete in this genome]
  Glycolysis, core module involving three-carbon compounds (M00002)
  Glycolysis (Embden-Meyerhof pathway), glucose => pyruvate (M00001)
  Pyruvate oxidation, pyruvate => acetyl-CoA (M00307)

[Related pathways]
  Citrate cycle (TCA cycle); Pentose phosphate pathway; Starch and sucrose metabolism; Pyruvate metabolism; Propanoate metabolism; Carbon fixation by Calvin cycle
